Organism: Actibacterium naphthalenivorans. Proteins placed by automatic annotation (unreviewed entries).

Sub-pathway: N(2)-acetyl-L-ornithine from L-glutamate
Step 1 of 4: amino-acid N-acetyltransferase (EC 2.3.1.1); glutamate N-acetyltransferase (EC 2.3.1.35). Genes: argJ (GGR17_001364, A0A840C9N5)
  L-glutamate + acetyl-CoA = N-acetyl-L-glutamate + CoA + H(+) [RHEA:24292]
  N(2)-acetyl-L-ornithine + L-glutamate = N-acetyl-L-glutamate + L-ornithine [RHEA:15349]
Step 2 of 4: acetylglutamate kinase (EC 2.7.2.8). Genes: argB (GGR17_001018, A0A840CGC6)
  N-acetyl-L-glutamate + ATP = N-acetyl-L-glutamyl 5-phosphate + ADP [RHEA:14629]
Step 3 of 4: N-acetyl-gamma-glutamyl-phosphate reductase (EC 1.2.1.38). Genes: argC (GGR17_003082, A0A840CDI0)
  N-acetyl-L-glutamate 5-semialdehyde + phosphate + NADP(+) = N-acetyl-L-glutamyl 5-phosphate + NADPH + H(+) [RHEA:21588]
Step 4 of 4: acetylornithine transaminase (EC 2.6.1.11). Genes: argD (GGR17_000985, A0A840C5S3)
  N(2)-acetyl-L-ornithine + 2-oxoglutarate = N-acetyl-L-glutamate 5-semialdehyde + L-glutamate [RHEA:18049]

Sub-pathway: carbamoyl phosphate from bicarbonate
Step 1 of 1: carbamoyl-phosphate synthase (glutamine-hydrolyzing) (EC 6.3.5.5). Genes: carA (GGR17_002873, A0A840CAM5)
  hydrogencarbonate + L-glutamine + 2 ATP + H2O = carbamoyl phosphate + L-glutamate + 2 ADP + phosphate + 2 H(+) [RHEA:18633]
  L-glutamine + H2O = L-glutamate + NH4(+) [RHEA:15889]
Step 1 of 1: carbamoyl-phosphate synthase (glutamine-hydrolyzing) (EC 6.3.5.5); carbamoyl-phosphate synthase (ammonia) (EC 6.3.4.16). Genes: carB (GGR17_000776, A0A840C6B3)
  hydrogencarbonate + L-glutamine + 2 ATP + H2O = carbamoyl phosphate + L-glutamate + 2 ADP + phosphate + 2 H(+) [RHEA:18633]
  hydrogencarbonate + NH4(+) + 2 ATP = carbamoyl phosphate + 2 ADP + phosphate + 2 H(+) [RHEA:18029]

Sub-pathway: L-arginine from L-ornithine and carbamoyl phosphate
Step 2 of 3: argininosuccinate synthase (EC 6.3.4.5). Genes: argG (GGR17_001391, A0A840C944)
  L-citrulline + L-aspartate + ATP = 2-(N(omega)-L-arginino)succinate + AMP + diphosphate + H(+) [RHEA:10932]
Step 3 of 3: argininosuccinate lyase (EC 4.3.2.1). Genes: argH (GGR17_002499, A0A840CC06)
  2-(N(omega)-L-arginino)succinate = fumarate + L-arginine [RHEA:24020]

Pathway: L-arginine biosynthesis (amino-acid biosynthesis) in Actibacterium naphthalenivorans.
